Organism: Solanum tuberosum
Source: MapMan bin assignment (Mercator4 v7, UniTato)

Genes assigned to this bin (1):
- Soltu.DM.03G016620

MapMan bin: RNA homeostasis > post-transcriptional regulator activities > C3H-ZF-type post-transcriptional regulator activity > regulatory protein *(C3H48/59/62/63)
Identifier: 16.6.1.1
Parent bin: RNA homeostasis > post-transcriptional regulator activities > C3H-ZF-type post-transcriptional regulator activity
